One subsystem of AGORA2 Allobaculum stercoricanis DSM 13633, a genome-scale metabolic model of Allobaculum stercoricanis DSM 13633, version 2.01: 6 reactions and 1 gene.

reaction | equation | compartment | EC | gene rule | PMID
acetyl-CoA C-acyltransferase (butanoyl-CoA) (r) | Acetyl-CoA + Butanoyl-CoA ⇌ 3-Oxohexanoyl-CoA + CoA | cytosol | 2.3.1.16 | ALLST_RS0104035 or ALLST_RS0104035 | -
acetyl-CoA C-acyltransferase (hexanoyl-CoA) (r) | Acetyl-CoA + Hexanoyl-CoA (n-C6:0CoA) ⇌ 3-Oxooctanoyl-CoA + CoA | cytosol | 2.3.1.16 | ALLST_RS0104035 | -
acetyl-CoA C-acyltransferase (octanoyl-CoA) (r) | Acetyl-CoA + Octanoyl-CoA (n-C8:0CoA) ⇌ 3-Oxodecanoyl-CoA + CoA | cytosol | 2.3.1.16 | ALLST_RS0104035 | -
acetyl-CoA C-acyltransferase (decanoyl-CoA) (r) | Acetyl-CoA + Decanoyl-CoA (n-C10:0CoA) ⇌ 3-Oxododecanoyl-CoA + CoA | cytosol | 2.3.1.16 | ALLST_RS0104035 | -
acetyl-CoA C-acyltransferase (dodecanoyl-CoA) (r) | Acetyl-CoA + Dodecanoyl-CoA (n-C12:0CoA) ⇌ 3-Oxotetradecanoyl-CoA + CoA | cytosol | 2.3.1.16 | ALLST_RS0104035 | -
acetyl-CoA C-acyltransferase (tetradecanoyl-CoA) (r) | Acetyl-CoA + Tetradecanoyl-CoA (n-C14:0CoA) ⇌ 3-oxopalmitoyl-CoA(4-) + CoA | cytosol | 2.3.1.16 | ALLST_RS0104035 | -

Subsystem: Fatty acid oxidation